One subsystem of AGORA2 Leuconostoc gelidum KCTC 3527, a genome-scale metabolic model of Leuconostoc gelidum KCTC 3527, version 2.01: 7 reactions and 9 genes.
Reactions are grouped by the subsystem they have in other AGORA2 strains.

1. Alanine Racemase, EC 5.1.1.1
   L-alanine <-> D-alanine  (cytoplasm)
   Genes: 927691.3.353.peg or 927691.3.629.peg

2. D-alanine--D-alanine ligase (EC 6.3.2.4)
   2 D-alanine + ATP -> ADP + D-Alanyl-D-alanine + H+ + phosphate  (cytoplasm)

3. L-Asparagine Amidohydrolase / Cyanoamino Acid Metabolism / Nitrogen Metabolism Ec:3.5.1.1 Ec:3.5.1.38
   L-asparagine + H2O -> L-aspartate + Ammonium  (cytoplasm)
   Genes: 927691.3.1650_15.peg

4. Argininosuccinate Synthase, EC 6.3.4.5
   L-aspartate + ATP + L-citrulline -> AMP + N(omega)-(L-Arginino)succinate + H+ + Diphosphate  (cytoplasm)
   Genes: 927691.3.1181_23.peg

5. Argininosuccinate Lyase, EC 4.3.2.1
   N(omega)-(L-Arginino)succinate <-> L-arginine + Fumarate  (cytoplasm)
   Genes: 927691.3.1180_26.peg or 927691.3.1551_25.peg

6. L-aspartase, EC 4.3.1.1
   L-aspartate -> Fumarate + Ammonium  (cytoplasm)
   Genes: WP_010015988.1 or EUI_RS10025

7. Aspartate Transaminase, EC 2.6.1.1
   2-Oxoglutarate + L-aspartate <-> L-glutamate + Oxaloacetate  (cytoplasm)
   Genes: 927691.3.1581.peg

Subsystem: Alanine and aspartate metabolism